GMP biosynthesis in Streptomyces cahuitamycinicus

Class: Purine metabolism. Proteins placed by automatic annotation (unreviewed entries).

Sub-pathway: GMP from XMP (L-Gln route)
Step 1 of 1: GMP synthase (glutamine-hydrolyzing) (EC 6.3.5.2). Genes: guaA (C1J00_28550, A0A2N8TIV9)
  XMP + L-glutamine + ATP + H2O = GMP + L-glutamate + AMP + diphosphate + 2 H(+) [RHEA:11680]
